1,4-dihydroxy-2-naphthoate biosynthesis in Desulfitobacterium metallireducens DSM 15288

Class: Quinol/quinone metabolism. Proteins placed by automatic annotation (unreviewed entries).

Sub-pathway: 1,4-dihydroxy-2-naphthoate from chorismate
Step 2 of 7: 2-succinyl-5-enolpyruvyl-6-hydroxy-3-cyclohexene-1-carboxylic-acid synthase (EC 2.2.1.9). Genes: menD (DESME_13425, W0EAW6)
  isochorismate + 2-oxoglutarate + H(+) = 5-enolpyruvoyl-6-hydroxy-2-succinyl-cyclohex-3-ene-1-carboxylate + CO2 [RHEA:25593]
Step 3 of 7: 2-succinyl-6-hydroxy-2,4-cyclohexadiene-1-carboxylate synthase (EC 4.2.99.20). Genes: menH (DESME_13420, W0EFR0)
  5-enolpyruvoyl-6-hydroxy-2-succinyl-cyclohex-3-ene-1-carboxylate = (1R,6R)-6-hydroxy-2-succinyl-cyclohexa-2,4-diene-1-carboxylate + pyruvate [RHEA:25597]
Step 4 of 7: o-succinylbenzoate synthase (EC 4.2.1.113). Genes: menC (DESME_13405, W0EEG5)
  (1R,6R)-6-hydroxy-2-succinyl-cyclohexa-2,4-diene-1-carboxylate = 2-succinylbenzoate + H2O [RHEA:10196]
Step 5 of 7: o-succinylbenzoate--CoA ligase (EC 6.2.1.26). Genes: menE (DESME_13410, W0EFD1)
  2-succinylbenzoate + ATP + CoA = 2-succinylbenzoyl-CoA + AMP + diphosphate [RHEA:17009]
Step 6 of 7: 1,4-dihydroxy-2-naphthoyl-CoA synthase (EC 4.1.3.36). Genes: menB (DESME_13415, W0EAL6)
  2-succinylbenzoyl-CoA + H(+) = 1,4-dihydroxy-2-naphthoyl-CoA + H2O [RHEA:26562]
